Carbon fixation in photosynthetic organisms - Deinococcus psychrotolerans
KEGG pathway dph00710
Organism: Deinococcus psychrotolerans (Prokaryotes > Bacteria > Deinococcota > Deinococcus)
The steps and any description are KEGG's general ones. This genome's genes are matched to them by orthology.
Class: Metabolism > Energy metabolism

CAM (Crassulacean acid metabolism), dark (module M00168, complete in this genome):
1. Phosphoenolpyruvate + CO2 => Oxaloacetate. Orthophosphate + Oxaloacetate <=> H2O + Phosphoenolpyruvate + CO2 (R00345, EC 4.1.1.31). Catalysed by phosphoenolpyruvate carboxylase: EHF33_03420.
2. Oxaloacetate => (S)-Malate. (S)-Malate + NAD+ <=> Oxaloacetate + NADH + H+ (R00342, EC 1.1.1.37). Catalysed by malate dehydrogenase: EHF33_07075.

Reductive pentose phosphate cycle (Calvin cycle) (module M00165, partly present):
1. CO2 + D-Ribulose 1,5-bisphosphate => 3-Phospho-D-glycerate. Reaction R00024. No gene is listed for this step.
2. 3-Phospho-D-glycerate => 3-Phospho-D-glyceroyl phosphate. ATP + 3-Phospho-D-glycerate <=> ADP + 3-Phospho-D-glyceroyl phosphate (R01512, EC 2.7.2.3). Catalysed by phosphoglycerate kinase: EHF33_02760.
3. 3-Phospho-D-glyceroyl phosphate => D-Glyceraldehyde 3-phosphate. D-Glyceraldehyde 3-phosphate + Orthophosphate + NAD+ <=> 3-Phospho-D-glyceroyl phosphate + NADH + H+ (R01061, EC 1.2.1.12). Catalysed by glyceraldehyde 3-phosphate dehydrogenase (phosphorylating): gap (EHF33_02755).
4. D-Glyceraldehyde 3-phosphate <=> Glycerone phosphate (R01015, EC 5.3.1.1). Catalysed by triosephosphate isomerase (TIM): EHF33_02775.
5. D-Glyceraldehyde 3-phosphate + Glycerone phosphate => D-Fructose 1,6-bisphosphate. D-Fructose 1,6-bisphosphate <=> Glycerone phosphate + D-Glyceraldehyde 3-phosphate (R01068, EC 4.1.2.13). Catalysed by fructose-bisphosphate aldolase, class II: fba (EHF33_04865), EHF33_18000.
6. D-Fructose 1,6-bisphosphate => D-Fructose 6-phosphate. D-Fructose 1,6-bisphosphate + H2O <=> D-Fructose 6-phosphate + Orthophosphate (R00762, EC 3.1.3.11). Catalysed by fructose-1,6-bisphosphatase II: glpX (EHF33_02220).
7. D-Fructose 6-phosphate + D-Glyceraldehyde 3-phosphate <=> D-Erythrose 4-phosphate + D-Xylulose 5-phosphate (R01067, EC 2.2.1.1). Catalysed by transketolase: tkt (EHF33_11020).
8. D-Erythrose 4-phosphate + Glycerone phosphate => Sedoheptulose 1,7-bisphosphate. Sedoheptulose 1,7-bisphosphate <=> Glycerone phosphate + D-Erythrose 4-phosphate (R01829, EC 4.1.2.13). Catalysed by fructose-bisphosphate aldolase, class II: fba, EHF33_18000.
9. From the product of step 7: D-Erythrose 4-phosphate + D-Fructose 6-phosphate => Sedoheptulose 7-phosphate + D-Glyceraldehyde 3-phosphate. Sedoheptulose 7-phosphate + D-Glyceraldehyde 3-phosphate <=> D-Erythrose 4-phosphate + D-Fructose 6-phosphate (R08575, EC 2.2.1.2). Catalysed by transaldolase: tal (EHF33_12845).
10. From the product of step 8: Sedoheptulose 1,7-bisphosphate => Sedoheptulose 7-phosphate. Reaction R01845. No gene is listed for this step.
11. Sedoheptulose 7-phosphate + D-Glyceraldehyde 3-phosphate <=> D-Ribose 5-phosphate + D-Xylulose 5-phosphate (R01641, EC 2.2.1.1). Catalysed by transketolase: tkt.
12. D-Ribose 5-phosphate <=> D-Ribulose 5-phosphate (R01056, EC 5.3.1.6). Catalysed by ribose 5-phosphate isomerase A: rpiA (EHF33_04835).
13. From the product of step 11: D-Xylulose 5-phosphate => D-Ribulose 5-phosphate. D-Ribulose 5-phosphate <=> D-Xylulose 5-phosphate (R01529, EC 5.1.3.1). Catalysed by ribulose-phosphate 3-epimerase: rpe (EHF33_02340).
14. D-Ribulose 5-phosphate => D-Ribulose 1,5-bisphosphate. Reaction R01523. No gene is listed for this step.

Further reactions:
Oxaloacetate => Phosphoenolpyruvate. ATP + Oxaloacetate <=> ADP + Phosphoenolpyruvate + CO2 (R00341, EC 4.1.1.49). Catalysed by phosphoenolpyruvate carboxykinase (ATP): pckA (EHF33_02195).

Modules complete in this genome:
CAM (Crassulacean acid metabolism), dark (M00168)
